EMBL GEMs Flectobacillus major DSM 103: Alternate Carbon Metabolism
Organism: Flectobacillus major DSM 103
85 reactions and 77 genes.
The model file names no subsystems; reactions are grouped by the subsystem or pathway that their identifiers have in BiGG, VMH, KEGG or MetaCyc, so a group may be only a fragment of its pathway.

- H2O + 2-Hydroxyhepta-2-4-dienedioate → 2,4-Dihydroxyhept-2-enedioate in the cytosol. 2hh24dd hydratase, encoded by WP_026994338.1.
- 2,4-Dihydroxyhept-2-enedioate → Pyruvate + Succinic semialdehyde in the cytosol. 2,4-dihydroxyhept-2-ene-1,7-dioic acid aldolase (EC 4.1.2.52), no gene assigned.
- 5-Dehydro-D-gluconate + H+ + NADPH ⇌ D-Gluconate + NADP+ in the cytosol. 5-dehydro-D-gluconate reductase (EC 1.1.1.69), encoded by WP_026993968.1.
- ATP + D-Gluconate → 6-Phospho-D-gluconate + ADP + H+ in the cytosol. Gluconokinase (EC 2.7.1.12), encoded by WP_044171318.1.
- D-Ribulose 5-phosphate ⇌ D-Arabinose 5-phosphate in the cytosol. Arabinose-5-phosphate isomerase (EC 5.3.1.13), encoded by WP_026997847.1.
- N-acetylmuramate 6-phosphate + H2O → N-Acetyl-D-glucosamine 6-phosphate + D-Lactate in the cytosol. N-acetylmuramate 6-phosphate hydrolase (EC 4.2.1.126), encoded by WP_044173246.1.
- N-Acetyl-D-glucosamine 6-phosphate + H2O → Acetate + D-Glucosamine 6-phosphate in the cytosol. N-acetylglucosamine-6-phosphate deacetylase (EC 3.5.1.25), encoded by WP_052354164.1.
- D-Glucosamine 6-phosphate + H2O → D-Fructose 6-phosphate + Ammonium in the cytosol. Glucosamine-6-phosphate deaminase (EC 3.5.99.6), encoded by WP_026994332.1.
- D-Mannose 6-phosphate ⇌ D-Fructose 6-phosphate in the cytosol. Mannose-6-phosphate isomerase (EC 5.3.1.8), encoded by WP_026997796.1 or WP_044172512.1 or WP_044172789.1.
- N-Acetyl-D-mannosamine 6-phosphate ⇌ N-Acetyl-D-glucosamine 6-phosphate in the cytosol. N-acetylmannosamine 6-phosphate epimerase (EC 5.1.3.9), no gene assigned.
- N-Acetylneuraminate → N-Acetyl-D-mannosamine + Pyruvate in the cytosol. N-Acetylneuraminate lyase (EC 4.1.3.3), encoded by WP_026994831.1.
- N-Acetyl-D-mannosamine + ATP → N-Acetyl-D-mannosamine 6-phosphate + ADP + H+ in the cytosol. N-acetyl-D-mannosamine kinase (EC 2.7.1.60), no gene assigned.
- H2O + NAD+ + Phenylacetaldehyde ⇌ 2 H+ + NADH + Phenylacetic acid in the cytosol. Aldehyde dehydrogenase (phenylacetaldehyde, NAD) (EC 1.2.1.5), encoded by WP_044170384.1.
- Acetaldehyde + H2O + NAD+ → Acetate + 2 H+ + NADH in the cytosol. Aldehyde dehydrogenase (acetaldehyde, NAD) (EC 1.2.1.5), encoded by WP_026994553.1 or WP_026995011.1 or WP_026995810.1 or WP_026997930.1 or WP_044170384.1 or WP_081681318.1.
- Acetaldehyde + H2O + NADP+ → Acetate + 2 H+ + NADPH in the cytosol. Aldehyde dehydrogenase (acetaldehyde, NADP) (EC 1.2.1.5), encoded by WP_026995011.1.
- H2O + NADP+ + Propanal → 2 H+ + NADPH + Propionate (n-C3:0) in the cytosol. Aldehyde dehydrogenase (propanal, NADP), encoded by WP_026995011.1.
- ATP + CoA + Propionate (n-C3:0) → ADP + Phosphate + Propanoyl-CoA in the cytosol. Acetate-CoA ligase (ADP-forming) (EC 6.2.1.13), encoded by WP_026994396.1.
- 2-Oxobutanoate + CoA + Ferredoxin (oxidized form 4:2) ⇌ CO2 + H+ + Propanoyl-CoA + Ferredoxin (reduced form 4:2) in the cytosol. Pyruvate synthase, no gene assigned.
- Butanal + H2O + Ferredoxin (oxidized form 4:2) ⇌ Butyrate (n-C4:0) + 3 H+ + Ferredoxin (reduced form 4:2) in the cytosol. Butyraldehyde:ferredoxin oxidoreductase, no gene assigned.
- (S)-3-Methyl-2-oxopentanoate + CoA + Ferredoxin (oxidized form 4:2) ⇌ CO2 + H+ + 2-Methylbutanoyl-CoA + Ferredoxin (reduced form 4:2) in the cytosol. 3-methyl-2-oxopentanoate dehydrogenase (ferredoxin), no gene assigned.
- Propanoyl-CoA + Succinate → Propionate (n-C3:0) + Succinyl-CoA in the cytosol. Propanoyl-CoA: succinate CoA-transferase (EC 2.8.3.1), encoded by WP_026995469.1.
- Succinyl-CoA → (S)-Methylmalonyl-CoA in the cytosol. Methylmalonyl-CoA mutase, encoded by WP_026997681.1.
- H+ + (S)-Methylmalonyl-CoA → CO2 + Propanoyl-CoA in the cytosol. Methylmalonyl-CoA decarboxylase (EC 4.1.1.9), no gene assigned.
- (R)-Methylmalonyl-CoA ⇌ (S)-Methylmalonyl-CoA in the cytosol. Methylmalonyl-CoA epimerase (EC 5.1.99.1), encoded by WP_026994469.1.
- Succinyl-CoA → (R)-Methylmalonyl-CoA in the cytosol. Methylmalonyl-CoA mutase (EC 5.4.99.2), encoded by WP_026997681.1 or WP_044173195.1.
- D-Altronate → 2-Dehydro-3-deoxy-D-gluconate + H2O in the cytosol. Altronate hydrolase (EC 4.2.1.7), encoded by WP_026994957.1.
- 2-Dehydro-3-deoxy-D-gluconate + ATP → 2-Dehydro-3-deoxy-D-gluconate 6-phosphate + ADP + H+ in the cytosol. 2-dehydro-3-deoxygluconokinase (EC 2.7.1.45), encoded by WP_044172869.1.
- D Arabinose ⇌ D-Ribulose in the cytosol. L-fucose isomerase (EC 5.3.1.3), encoded by WP_026997372.1.
- L-Arabinose ⇌ L-Ribulose in the cytosol. L-arabinose isomerase (EC 5.3.1.4), encoded by WP_026998093.1.
- ATP + L-Ribulose → ADP + H+ + L-Ribulose 5-phosphate in the cytosol. L-ribulokinase (L-ribulose) (EC 2.7.1.16), encoded by WP_026998092.1.
- L-Ribulose 5-phosphate ⇌ D-Xylulose 5-phosphate in the cytosol. L-ribulose-phosphate 4-epimerase (EC 5.1.3.4), encoded by WP_026998095.1.
- L-Arginine + H2O → L-Citrulline + Ammonium in the cytosol. Arginine deiminase (EC 3.5.3.6), encoded by WP_026997494.1.
- H2O + Cyclic diguanosine monophosphate → H+ + 5-Phosphoguanylyl(3->5)guanosine in the cytosol. 3,5-cyclic-nucleotide phosphodiesterase, encoded by WP_026994687.1 or WP_026994702.1 or WP_044171327.1 or WP_044171837.1 or WP_081681295.1.
- D-Galactarate → 5-Dehydro-4-deoxy-D-glucarate + H2O in the cytosol. Galactarate dehydratase (EC 4.2.1.42), encoded by WP_026994957.1.
- 5-Dehydro-4-deoxy-D-glucarate → 2-Hydroxy-3-oxopropanoate + Pyruvate in the cytosol. 5-dehydro-4-deoxyglucarate aldolase (EC 4.1.2.20), no gene assigned.
- Hydroxypyruvate ⇌ 2-Hydroxy-3-oxopropanoate in the cytosol. Hydroxypyruvate isomerase (EC 5.3.1.22), encoded by WP_026997169.1.
- 2-Hydroxy-3-oxopropanoate + H+ + NADH ⇌ (R)-Glycerate + NAD+ in the cytosol. Tartronate semialdehyde reductase (EC 1.1.1.60), no gene assigned.
- H2O + Melibiose → D-Galactose + D-Glucose in the cytosol. A-galactosidase (melibiose) (EC 3.2.1.22), encoded by WP_081681275.1.
- ATP + D-Galactose ⇌ ADP + Alpha-D-Galactose 1-phosphate + H+ in the cytosol. Galactokinase (EC 2.7.1.6), encoded by WP_026994021.1.
- Alpha-D-Galactose 1-phosphate + UDPglucose ⇌ D-Glucose 1-phosphate + UDPgalactose in the cytosol. UDPglucose--hexose-1-phosphate uridylyltransferase (EC 2.7.7.12), encoded by WP_026994022.1.
- D-Glucose 1-phosphate ⇌ D-Glucose 6-phosphate in the cytosol. Phosphoglucomutase (EC 5.4.2.5), encoded by WP_026997827.1 or WP_044173742.1 or WP_044175594.1.
- D-Glucose 6-phosphate + UDPglucose → H+ + Alpha,alpha'-Trehalose 6-phosphate + UDP in the cytosol. Alpha,alpha-trehalose-phosphate synthase (UDP-forming) (EC 2.4.1.15), no gene assigned.
- H2O + Alpha,alpha'-Trehalose 6-phosphate → D-Glucose 6-phosphate + D-Glucose in the cytosol. Trehalose-6-phosphate hydrolase (EC 3.2.1.93), encoded by WP_026997619.1 or WP_026997748.1.
- D-Glucose ⇌ D-Fructose in the cytosol. Xylose isomerase (EC 5.3.1.5), encoded by WP_044173166.1.
- ATP + D-Fructose → ADP + D-Fructose 6-phosphate + H+ in the cytosol. Hexokinase (D-fructose:ATP) (EC 2.7.1.4), encoded by WP_026994452.1 or WP_044170693.1 or WP_044171766.1.
- UDPglucose ⇌ UDPgalactose in the cytosol. UDPglucose 4-epimerase (EC 5.1.3.2), encoded by WP_026995332.1 or WP_044171959.1 or WP_044172037.1 or WP_044172742.1.
- ATP + Glycerol → ADP + Glycerol 3-phosphate + H+ in the cytosol. Glycerol kinase (EC 2.7.1.30), encoded by WP_044172405.1.
- Glycerol 3-phosphate + NADP+ ⇌ Dihydroxyacetone phosphate + H+ + NADPH in the cytosol. Glycerol-3-phosphate dehydrogenase (NADP) (EC 1.1.1.94), encoded by WP_044172087.1.
- Dihydroxyacetone phosphate + H2O → Dihydroxyacetone + Phosphate in the cytosol. Alkaline phosphatase (EC 3.1.3.2), encoded by WP_052354185.1.
- Dihydroxyacetone + Phosphoenolpyruvate → Dihydroxyacetone phosphate + Pyruvate in the cytosol. Dihydroxyacetone phosphotransferase (EC 2.7.1.121), no gene assigned.
- L-Rhamnulose 1-phosphate ⇌ Dihydroxyacetone phosphate + L-Lactaldehyde in the cytosol. Rhamnulose-1-phosphate aldolase (EC 4.1.2.19), no gene assigned.
- D-Tagatose 1,6-biphosphate ⇌ Dihydroxyacetone phosphate + Glyceraldehyde 3-phosphate in the cytosol. Tagatose-bisphosphate aldolase (EC 4.1.2.40), no gene assigned.
- H2O + L-Lactaldehyde + NAD+ → 2 H+ + L-Lactate + NADH in the cytosol. Lactaldehyde dehydrogenase (EC 1.2.1.22), encoded by WP_026995011.1.
- H+ + L-Lactaldehyde + NADH ⇌ (S)-Propane-1,2-diol + NAD+ in the cytosol. Lacaldehyde reductase (S-propane-1,2-diol forming) (EC 1.1.1.77), encoded by WP_026995810.1.
- D-Glucuronate ⇌ D-Fructuronate in the cytosol. Glucuronate isomerase (D-glucuronate) (EC 5.3.1.12), encoded by WP_026997769.1.
- D-Mannonate + NAD+ ⇌ D-Fructuronate + H+ + NADH in the cytosol. Mannonate oxidoreductase (EC 1.1.1.57), no gene assigned.
- D-Galacturonate ⇌ D-Tagaturonate in the cytosol. Glucuronate isomerase (D-galacturonate) (EC 5.3.1.12), encoded by WP_026997769.1.
- D-Altronate + NAD+ ⇌ H+ + NADH + D-Tagaturonate in the cytosol. Tagaturonate reductase (EC 1.1.1.58), encoded by WP_044172865.1.
- ATP + D-Mannose → ADP + H+ + D-Mannose 6-phosphate in the cytosol. Hexokinase (D-mannose:ATP) (EC 2.7.1.7), encoded by WP_026994452.1.
- D-Mannose 1-phosphate ⇌ D-Mannose 6-phosphate in the cytosol. Phosphomannomutase (EC 5.4.2.8), encoded by WP_026997135.1 or WP_044173862.1.
- H+ + Hydroxypyruvate + NADH → (R)-Glycerate + NAD+ in the cytosol. Hydroxypyruvate reductase (NADH) (EC 1.1.1.81), encoded by WP_026995508.1 or WP_026997311.1 or WP_026998038.1 or WP_044173492.1.
- H+ + Hydroxypyruvate + NADPH → (R)-Glycerate + NADP+ in the cytosol. Hydroxypyruvate reductase (NADPH) (EC 1.1.1.81), encoded by WP_026995508.1.
- 5-Dehydro-D-gluconate + H+ + NADH ⇌ L-Idonate + NAD+ in the cytosol. L-idonate 5-dehydrogenase (EC 1.1.1.366), no gene assigned.
- Myo-Inositol + NADP+ ⇌ H+ + NADPH + 2-Inosose in the cytosol. Ketoinositol reductase, encoded by WP_026994546.1 or WP_044171780.1.
- H2O + Lactose → D-Galactose + D-Glucose in the cytosol. B-galactosidase (EC 3.2.1.23), encoded by WP_026995249.1 or WP_081681309.1.
- H2O + Lactose → D-Galactose + D-Glucose in the periplasm. B-galactosidase (EC 3.2.1.23), encoded by WP_044174891.1.
- L-Lyxose → L-Xylulose in the cytosol. Lyxose isomerase (EC 5.3.1.-), no gene assigned.
- ATP + L-Xylulose → ADP + H+ + L-Xylulose 5-phosphate in the cytosol. L-xylulokinase (EC 2.7.1.53), encoded by WP_026998092.1.
- L-Xylulose 5-phosphate → L-Ribulose 5-phosphate in the cytosol. L-xylulose 5-phosphate 3-epimerase (EC 5.1.3.22), encoded by WP_026998095.1.
- H2O + Maltoheptaose → D-Glucose + Maltohexaose in the cytosol. Maltodextrin glucosidase (maltoheptaose) (EC 3.2.1.20), encoded by WP_026995059.1 or WP_026997748.1.
- H2O + Maltohexaose → D-Glucose + Maltopentaose in the cytosol. Maltodextrin glucosidase (maltohexaose) (EC 3.2.1.20), encoded by WP_026995059.1 or WP_026997748.1.
- H2O + Maltopentaose → D-Glucose + Maltotetraose in the cytosol. Maltodextrin glucosidase (maltopentaose) (EC 3.2.1.74), encoded by WP_026995059.1 or WP_026997748.1.
- H2O + Maltotetraose → D-Glucose + Maltotriose in the cytosol. Maltodextrin glucosidase (maltotetraose), encoded by WP_026995059.1 or WP_026997748.1.
- H2O + Maltotriose → D-Glucose + Maltose in the cytosol. Maltodextrin glucosidase (maltotriose) (EC 3.2.1.20), encoded by WP_026995059.1 or WP_026997748.1.
- Trehalose ⇌ Maltose in the cytosol. Maltose trehalose isomerase (EC 5.4.99.16), encoded by WP_044174097.1.
- D-Mannonate → 2-Dehydro-3-deoxy-D-gluconate + H2O in the cytosol. D-mannonate hydrolyase (EC 4.2.1.8), encoded by WP_044172879.1.
- ATP + D-Tagatose 6-phosphate → ADP + H+ + D-Tagatose 1,6-biphosphate in the cytosol. Phosphofructokinase (EC 2.7.1.56), encoded by WP_026994652.1.
- 2-Phosphoglycolate + H2O → Glycolate + Phosphate in the cytosol. Phosphoglycolate phosphatase (EC 3.1.3.18), encoded by WP_044171137.1.
- L-Rhamnose ⇌ L-Rhamnulose in the cytosol. L-rhamnose isomerase (EC 5.3.1.14), encoded by WP_026998189.1.
- ATP + L-Rhamnulose → ADP + H+ + L-Rhamnulose 1-phosphate in the cytosol. Rhamnulokinase (EC 2.7.1.5), encoded by WP_026998188.1.
- H2O + Sucrose → D-Fructose + D-Glucose in the cytosol. Sucrose hydrolyzing enzyme (EC 3.2.1.48), encoded by WP_026997748.1 or WP_052354252.1.
- H2O + Trehalose → 2 D-Glucose in the cytosol. Alpha,alpha-trehalase (EC 3.2.1.28), encoded by WP_044174207.1.
- H2O + Trehalose → 2 D-Glucose in the periplasm. Alpha,alpha-trehalase (periplasm) (EC 3.2.1.28), encoded by WP_044174207.1.
- D-Xylose ⇌ D-Xylulose in the cytosol. Xylose isomerase (EC 5.3.1.5), encoded by WP_044173166.1.
- ATP + D-Xylulose → ADP + H+ + D-Xylulose 5-phosphate in the cytosol. Xylulokinase (EC 2.7.1.17), encoded by WP_026998092.1 or WP_044171529.1.